Organism: Methanomassiliicoccales archaeon LGM-DZ1, genome GCA_030168595.1 (Thermoplasmatota); 15 of 20 orthologous groups of one pathway present.

- PurF, Glutamine phosphoribosylpyrophosphate amidotransferase (COG0034; EC 2.4.2.14): O8W32_07240 (WII08958.1, 450 aa)
  5-phospho-beta-D-ribosylamine + L-glutamate + diphosphate = 5-phospho-alpha-D-ribose 1-diphosphate + L-glutamine + H2O
- PurD, Phosphoribosylamine-glycine ligase (COG0151; EC 6.3.4.13): O8W32_04590 (WII08455.1, 442 aa)
  5-phospho-beta-D-ribosylamine + glycine + ATP = N(1)-(5-phospho-beta-D-ribosyl)glycinamide + ADP + phosphate + H(+)
- PurN, Folate-dependent phosphoribosylglycinamide formyltransferase (COG0299; EC 2.1.2.2): O8W32_06210 (WII08763.1, 275 aa)
  N(1)-(5-phospho-beta-D-ribosyl)glycinamide + (6R)-10-formyltetrahydrofolate = N(2)-formyl-N(1)-(5-phospho-beta-D-ribosyl)glycinamide + (6S)-5,6,7,8-tetrahydrofolate + H(+)
- PurL1, Phosphoribosylformylglycinamidine (FGAM) synthase, synthetase domain (COG0046; EC 6.3.5.3): O8W32_05720 (WII08669.1, 772 aa)
  N(2)-formyl-N(1)-(5-phospho-beta-D-ribosyl)glycinamide + L-glutamine + ATP + H2O = 2-formamido-N(1)-(5-O-phospho-beta-D-ribosyl)acetamidine + L-glutamate + ADP + phosphate + H(+)
- PurL2, Phosphoribosylformylglycinamidine (FGAM) synthase, glutamine amidotransferase domain (COG0047; EC 6.3.5.3): O8W32_05725 (WII08670.1, 272 aa)
  N(2)-formyl-N(1)-(5-phospho-beta-D-ribosyl)glycinamide + L-glutamine + ATP + H2O = 2-formamido-N(1)-(5-O-phospho-beta-D-ribosyl)acetamidine + L-glutamate + ADP + phosphate + H(+)
- PurS, Phosphoribosylformylglycinamidine (FGAM) synthase, PurS subunit (COG1828; EC 6.3.5.3): O8W32_05715 (WII08668.1, 79 aa)
  N(2)-formyl-N(1)-(5-phospho-beta-D-ribosyl)glycinamide + L-glutamine + ATP + H2O = 2-formamido-N(1)-(5-O-phospho-beta-D-ribosyl)acetamidine + L-glutamate + ADP + phosphate + H(+)
- PurM, Phosphoribosylaminoimidazole (AIR) synthetase (COG0150; EC 6.3.3.1): O8W32_05610 (WII08648.1, 339 aa)
  2-formamido-N(1)-(5-O-phospho-beta-D-ribosyl)acetamidine + ATP = 5-amino-1-(5-phospho-beta-D-ribosyl)imidazole + ADP + phosphate + H(+)
- PurE, Phosphoribosylcarboxyaminoimidazole (NCAIR) mutase (COG0041; EC 5.4.99.18): O8W32_05240 (WII08578.1, 161 aa)
  5-carboxyamino-1-(5-phospho-D-ribosyl)imidazole + H(+) = 5-amino-1-(5-phospho-D-ribosyl)imidazole-4-carboxylate
- PurC, Phosphoribosylaminoimidazole-succinocarboxamide (SAICAR) synthase (COG0152; EC 6.3.2.6): O8W32_02330 (WII09680.1, 300 aa)
  5-amino-1-(5-phospho-D-ribosyl)imidazole-4-carboxylate + L-aspartate + ATP = (2S)-2-[5-amino-1-(5-phospho-beta-D-ribosyl)imidazole-4-carboxamido]succinate + ADP + phosphate + 2 H(+)
- PurB, Adenylosuccinate lyase (COG0015; EC 4.3.2.2): O8W32_01040 (WII09430.1, 456 aa)
  (1) N(6)-(1,2-dicarboxyethyl)-AMP = fumarate + AMP. (2) (2S)-2-[5-amino-1-(5-phospho-beta-D-ribosyl)imidazole-4-carboxamido]succinate = 5-amino-1-(5-phospho-beta-D-ribosyl)imidazole-4-carboxamide + fumarate
- PurH, Phosphoribosylaminoimidazolecarboxamide formyltransferase (AICAR transformylase) (COG0138; EC 2.1.2.3): O8W32_05850 (WII08695.1, 519 aa)
  (6R)-10-formyltetrahydrofolate + 5-amino-1-(5-phospho-beta-D-ribosyl)imidazole-4-carboxamide = 5-formamido-1-(5-phospho-D-ribosyl)imidazole-4-carboxamide + (6S)-5,6,7,8-tetrahydrofolate
- PurP, Phosphoribosylaminoimidazolecarboxamide-formate ligase (FAICAR synthetase) (COG1759; EC 6.3.4.23): O8W32_05795 (WII08684.1, 357 aa), O8W32_07065 (WII08925.1, 385 aa)
  5-amino-1-(5-phospho-beta-D-ribosyl)imidazole-4-carboxamide + formate + ATP = 5-formamido-1-(5-phospho-D-ribosyl)imidazole-4-carboxamide + ADP + phosphate
- PurA, Adenylosuccinate synthase (COG0104; EC 6.3.4.4): O8W32_00235 (WII09276.1, 443 aa)
  IMP + L-aspartate + GTP = N(6)-(1,2-dicarboxyethyl)-AMP + GDP + phosphate + 2 H(+)
- GuaA1, GMP synthase, glutamine amidotransferase domain (COG0518; EC 6.3.5.2): O8W32_05225 (WII08575.1, 188 aa)
  XMP + L-glutamine + ATP + H2O = GMP + L-glutamate + AMP + diphosphate + 2 H(+)
- GuaA2, GMP synthase, PP-ATPase domain/subunit (COG0519; EC 6.3.5.2): O8W32_05235 (WII08577.1, 320 aa)
  XMP + L-glutamine + ATP + H2O = GMP + L-glutamate + AMP + diphosphate + 2 H(+)
Not found in this genome: PurT (COG0027), PurU (COG0788), PurK (COG0026), PurO (COG3363), GuaB (COG0516)

Pathway or system: Purine biosynthesis.
